A KEGG organism pathway
Organism: Orcinus orca (killer whale) (Eukaryotes > Animals > Mammals > Artiodactyla)
The steps and any description are KEGG's general ones. This genome's genes are matched to them by orthology.

Reactions:
  L-Tyrosine => L-Tyrosyl-tRNA(Tyr). ATP + L-Tyrosine + tRNA(Tyr) <=> AMP + Diphosphate + L-Tyrosyl-tRNA(Tyr) (R02918, EC 6.1.1.1). Catalysed by tyrosyl-tRNA synthetase: YARS2 (101270284), YARS1 (101288884).
  L-Alanine => L-Alanyl-tRNA. ATP + L-Alanine + tRNA(Ala) <=> AMP + Diphosphate + L-Alanyl-tRNA (R03038, EC 6.1.1.7). Catalysed by alanyl-tRNA synthetase: AARS2 (101277419), AARS1 (101281907).
  L-Arginine => L-Arginyl-tRNA(Arg). ATP + L-Arginine + tRNA(Arg) <=> AMP + Diphosphate + L-Arginyl-tRNA(Arg) (R03646, EC 6.1.1.19). Catalysed by arginyl-tRNA synthetase: RARS1 (101271605), RARS2 (101290428).
  L-Asparagine => L-Asparaginyl-tRNA(Asn). ATP + L-Asparagine + tRNA(Asn) <=> AMP + Diphosphate + L-Asparaginyl-tRNA(Asn) (R03648, EC 6.1.1.22). Catalysed by asparaginyl-tRNA synthetase: NARS2 (101270238), NARS1 (101270937).
  L-Asparaginyl-tRNA(Asn) => L-Aspartyl-tRNA(Asn). L-Asparaginyl-tRNA(Asn) + L-Glutamate + Orthophosphate + ADP <=> L-Aspartyl-tRNA(Asn) + L-Glutamine + ATP + H2O (R04212, EC 6.3.5.6). Catalysed by aspartyl-tRNA(Asn)/glutamyl-tRNA(Gln) amidotransferase subunit A: QRSL1 (101271157); aspartyl-tRNA(Asn)/glutamyl-tRNA(Gln) amidotransferase subunit B: GATB (101273494); aspartyl-tRNA(Asn)/glutamyl-tRNA(Gln) amidotransferase subunit C: GATC (101281611).
  L-Cysteine => L-Cysteinyl-tRNA(Cys). ATP + L-Cysteine + tRNA(Cys) <=> AMP + Diphosphate + L-Cysteinyl-tRNA(Cys) (R03650, EC 6.1.1.16). Catalysed by cysteinyl-tRNA synthetase: CARS1 (101273723), CARS2 (101275693).
  L-Glutamine => Glutaminyl-tRNA. ATP + L-Glutamine + tRNA(Gln) <=> AMP + Diphosphate + Glutaminyl-tRNA (R03652, EC 6.1.1.18). Catalysed by glutaminyl-tRNA synthetase: QARS1 (101270426).
  Glutaminyl-tRNA => L-Glutamyl-tRNA(Gln). Glutaminyl-tRNA + L-Glutamate + Orthophosphate + ADP <=> L-Glutamyl-tRNA(Gln) + L-Glutamine + ATP + H2O (R03905, EC 6.3.5.7). Catalysed by aspartyl-tRNA(Asn)/glutamyl-tRNA(Gln) amidotransferase subunit A: QRSL1; aspartyl-tRNA(Asn)/glutamyl-tRNA(Gln) amidotransferase subunit B: GATB; aspartyl-tRNA(Asn)/glutamyl-tRNA(Gln) amidotransferase subunit C: GATC.
  Glycine => Glycyl-tRNA(Gly). ATP + Glycine + tRNA(Gly) <=> AMP + Diphosphate + Glycyl-tRNA(Gly) (R03654, EC 6.1.1.14). Catalysed by glycyl-tRNA synthetase: GARS1 (101278320).
  L-Histidine => L-Histidyl-tRNA(His). ATP + L-Histidine + tRNA(His) <=> AMP + Diphosphate + L-Histidyl-tRNA(His) (R03655, EC 6.1.1.21). Catalysed by histidyl-tRNA synthetase: HARS1 (101288605), HARS2 (101289509).
  L-Isoleucine => L-Isoleucyl-tRNA(Ile). ATP + L-Isoleucine + tRNA(Ile) <=> AMP + Diphosphate + L-Isoleucyl-tRNA(Ile) (R03656, EC 6.1.1.5). Catalysed by isoleucyl-tRNA synthetase: IARS2 (101275001), IARS1 (101288963).
  L-Leucine => L-Leucyl-tRNA. ATP + L-Leucine + tRNA(Leu) <=> AMP + Diphosphate + L-Leucyl-tRNA (R03657, EC 6.1.1.4). Catalysed by leucyl-tRNA synthetase: LARS2 (101271225), LARS1 (101288690).
  L-Lysine => L-Lysyl-tRNA. ATP + L-Lysine + tRNA(Lys) <=> AMP + Diphosphate + L-Lysyl-tRNA (R03658, EC 6.1.1.6). Catalysed by lysyl-tRNA synthetase, class II: KARS1 (101288580).
  L-Methionine => L-Methionyl-tRNA. ATP + L-Methionine + tRNA(Met) <=> AMP + Diphosphate + L-Methionyl-tRNA (R03659, EC 6.1.1.10). Catalysed by methionyl-tRNA synthetase: MARS1 (101277847), MARS2 (101288350).
  L-Methionyl-tRNA + 10-Formyltetrahydrofolate <=> Tetrahydrofolate + N-Formylmethionyl-tRNA (R03940, EC 2.1.2.9). Catalysed by methionyl-tRNA formyltransferase: MTFMT (101272519).
  L-Phenylalanine => L-Phenylalanyl-tRNA(Phe). ATP + L-Phenylalanine + tRNA(Phe) <=> AMP + Diphosphate + L-Phenylalanyl-tRNA(Phe) (R03660, EC 6.1.1.20). Catalysed by phenylalanyl-tRNA synthetase alpha chain: FARSA (101279833), FARS2 (101287003); phenylalanyl-tRNA synthetase beta chain: FARSB (101276296).
  L-Proline => L-Prolyl-tRNA(Pro). ATP + L-Proline + tRNA(Pro) <=> AMP + Diphosphate + L-Prolyl-tRNA(Pro) (R03661, EC 6.1.1.15). Catalysed by prolyl-tRNA synthetase: PARS2 (101271364); bifunctional glutamyl/prolyl-tRNA synthetase: EPRS1 (101275514).
  L-Serine => L-Seryl-tRNA(Ser). ATP + L-Serine + tRNA(Ser) <=> AMP + Diphosphate + L-Seryl-tRNA(Ser) (R03662, EC 6.1.1.11). Catalysed by seryl-tRNA synthetase: SARS1 (101273988), SARS2 (101279718).
  L-Threonine => L-Threonyl-tRNA(Thr). ATP + L-Threonine + tRNA(Thr) <=> AMP + Diphosphate + L-Threonyl-tRNA(Thr) (R03663, EC 6.1.1.3). Catalysed by threonyl-tRNA synthetase: TARS3 (101271127), TARS1 (101279367), TARS2 (101288293).
  L-Tryptophan => L-Tryptophanyl-tRNA(Trp). ATP + L-Tryptophan + tRNA(Trp) <=> AMP + Diphosphate + L-Tryptophanyl-tRNA(Trp) (R03664, EC 6.1.1.2). Catalysed by tryptophanyl-tRNA synthetase: WARS1 (101282603), WARS2 (101283791).
  L-Valine => L-Valyl-tRNA(Val). ATP + L-Valine + tRNA(Val) <=> AMP + Diphosphate + L-Valyl-tRNA(Val) (R03665, EC 6.1.1.9). Catalysed by valyl-tRNA synthetase: VARS2 (101269367), VARS1 (101284813).
  L-Aspartate => L-Aspartyl-tRNA(Asp). tRNA(Asp) + L-Aspartate + ATP <=> L-Aspartyl-tRNA(Asp) + Diphosphate + AMP (R05577, EC 6.1.1.12). Catalysed by aspartyl-tRNA synthetase: DARS2 (101274103); aspartyl-tRNA synthetase: DARS1 (101270261).
  L-Glutamate => L-Glutamyl-tRNA(Glu). tRNA(Glu) + L-Glutamate + ATP <=> L-Glutamyl-tRNA(Glu) + Diphosphate + AMP (R05578, EC 6.1.1.17). Catalysed by glutamyl-tRNA synthetase: EARS2 (101274994), 117198207; bifunctional glutamyl/prolyl-tRNA synthetase: EPRS1.
  L-Serine => L-Seryl-tRNA(Sec). ATP + L-Serine + tRNA(Sec) <=> AMP + Diphosphate + L-Seryl-tRNA(Sec) (R08218, EC 6.1.1.11). Catalysed by seryl-tRNA synthetase: SARS1, SARS2.
  L-Seryl-tRNA(Sec) => O-Phosphoseryl-tRNA(Sec). L-Seryl-tRNA(Sec) + ATP <=> O-Phosphoseryl-tRNA(Sec) + ADP (R08223, EC 2.7.1.164). Catalysed by O-phosphoseryl-tRNA(Sec) kinase: PSTK (101290272).
  O-Phosphoseryl-tRNA(Sec) => L-Selenocysteinyl-tRNA(Sec). O-Phosphoseryl-tRNA(Sec) + Selenophosphoric acid + H2O <=> L-Selenocysteinyl-tRNA(Sec) + 2 Orthophosphate (R08224, EC 2.9.1.2). Catalysed by O-phospho-L-seryl-tRNASec:L-selenocysteinyl-tRNA synthase: SEPSECS (101271241).

Other genes on the map:
  NKY04_mgt13 (72909419): tRNA Asp [K14221]
  NKY04_mgt10 (72909416): tRNA Cys [K14222]
  NKY04_mgt05 (72909411): tRNA Gln [K14223]
  NKY04_mgt20 (72909404): tRNA Glu [K14224]
  NKY04_mgt17 (72909402): tRNA His [K14226]
  NKY04_mgt04 (72909393): tRNA Ile [K14227]
  NKY04_mgt06 (72909412): tRNA-Met [K14230]
  NKY04_mgt22 (72909428): tRNA Pro [K14232]
  NKY04_mgt07 (72909394): tRNA Trp [K14235]
  NKY04_mgt11 (72909417): tRNA Tyr [K14236]

The pathway described above: Aminoacyl-tRNA biosynthesis - Orcinus orca (killer whale)
KEGG pathway oor00970
Class: Genetic Information Processing > Translation
